EMBL GEMs Thermomicrobium roseum DSM 5159: Threonine and Lysine Metabolism
Organism: Thermomicrobium roseum DSM 5159
13 reactions and 12 genes.
The model file names no subsystems; reactions are grouped by the subsystem or pathway that their identifiers have in BiGG, VMH, KEGG or MetaCyc, so a group may be only a fragment of its pathway.

- L-Aspartate + ATP ⇌ 4-Phospho-L-aspartate + ADP in the cytosol. Aspartate kinase (EC 2.7.2.4), encoded by WP_012642529.1.
- L-Allo-threonine + NADP+ ⇌ L-2-Amino-3-oxobutanoate + H+ + NADPH in the cytosol. L-allo-threonine dehydrogenase (EC 1.1.1.381), no gene assigned.
- L-Homoserine + NADP+ ⇌ L-Aspartate 4-semialdehyde + H+ + NADPH in the cytosol. Homoserine dehydrogenase (NADPH) (EC 1.1.1.3), encoded by WP_012641774.1.
- L-Aspartate 4-semialdehyde + Pyruvate → 2,3-Dihydrodipicolinate + H+ + 2 H2O in the cytosol. Dihydrodipicolinate synthase, encoded by WP_012641821.1 or WP_012642916.1.
- 2,3-Dihydrodipicolinate + H+ + NADPH → NADP+ + 2,3,4,5-Tetrahydrodipicolinate in the cytosol. Dihydrodipicolinate reductase (NADPH) (EC 1.3.1.26), encoded by WP_012641820.1 or WP_052294113.1.
- H2O + Succinyl-CoA + 2,3,4,5-Tetrahydrodipicolinate → CoA + N-Succinyl-2-L-amino-6-oxoheptanedioate in the cytosol. Tetrahydrodipicolinate succinylase (EC 2.3.1.117), no gene assigned.
- 2-Oxoglutarate + N-Succinyl-LL-2,6-diaminoheptanedioate ⇌ L-Glutamate + N-Succinyl-2-L-amino-6-oxoheptanedioate in the cytosol. Succinyldiaminopimelate transaminase (EC 2.6.1.17), no gene assigned.
- ATP + L-Homoserine → ADP + H+ + O-Phospho-L-homoserine in the cytosol. Homoserine kinase (EC 2.7.1.39), encoded by WP_015922202.1.
- H2O + O-Phospho-L-homoserine → Phosphate + L-Threonine in the cytosol. Threonine synthase (EC 4.2.3.1), encoded by WP_015922203.1.
- H2O + N-Succinyl-LL-2,6-diaminoheptanedioate → LL-2,6-Diaminoheptanedioate + Succinate in the cytosol. Succinyl-diaminopimelate desuccinylase (EC 3.5.1.18), encoded by WP_015922024.1 or WP_015922467.1.
- LL-2,6-Diaminoheptanedioate ⇌ Meso-2,6-Diaminoheptanedioate in the cytosol. Diaminopimelate epimerase (EC 5.1.1.7), no gene assigned.
- Meso-2,6-Diaminoheptanedioate + H+ → CO2 + L-Lysine in the cytosol. Diaminopimelate decarboxylase (EC 4.1.1.20), encoded by WP_015922656.1.
- H+ + L-Lysine → 1,5-Diaminopentane + CO2 in the cytosol. Lysine decarboxylase (EC 4.1.1.18), encoded by WP_081433443.1.